Organism: Actinidia chinensis
Source: MapMan bin assignment (PLAZA 5.0)

MATE family (69):
Actinidia01869, Actinidia02042, Actinidia02074, Actinidia02833, Actinidia03103, Actinidia08033, Actinidia08139, Actinidia09692, Actinidia09714, Actinidia10254, Actinidia10354, Actinidia11515, Actinidia11761, Actinidia11850, Actinidia12525, Actinidia14478, Actinidia14520, Actinidia14936, Actinidia14937, Actinidia15088, Actinidia15090, Actinidia15904, Actinidia15906, Actinidia15907, Actinidia15908,
Actinidia16333, Actinidia16699, Actinidia16702, Actinidia17243, Actinidia17519, Actinidia18771, Actinidia18773, Actinidia19268, Actinidia19360, Actinidia19392, Actinidia19578, Actinidia20009, Actinidia22574, Actinidia23316, Actinidia24596, Actinidia24597, Actinidia26920, Actinidia27221, Actinidia27429, Actinidia28740, Actinidia29040, Actinidia30699, Actinidia30800, Actinidia30839, Actinidia31063,
Actinidia31805, Actinidia31831, Actinidia31989, Actinidia32017, Actinidia32540, Actinidia32896, Actinidia33874, Actinidia35106, Actinidia35481, Actinidia36497, Actinidia37061, Actinidia37425, Actinidia37426, Actinidia37427, Actinidia37428, Actinidia37840, Actinidia37841, Actinidia39780, Actinidia40295

Lipid-linked oligosaccharide transporter (2):
Actinidia13585, Actinidia24991

MapMan bin: Solute transport > carrier-mediated transport > MOP superfamily
Identifier: 24.2.4
Parent bin: Solute transport > carrier-mediated transport
Child terms with annotated genes: Solute transport > carrier-mediated transport > MOP superfamily > MATE family (69); Solute transport > carrier-mediated transport > MOP superfamily > lipid-linked oligosaccharide transporter (RFT) (2)
